Path2Models BMID000000141750: Valine, leucine and isoleucine degradation
Organism: gamma proteobacterium HdN1
28 reactions and 44 genes.
The model assigns no subsystems; reactions are grouped by the KEGG pathway of their KEGG reaction, so a group may be only a fragment of its pathway. Arrows are two-way because the pipeline did not curate directions.

- acetoacetate + succinyl-CoA(5-) <-> acetoacetyl-CoA(4-) + succinate(2-) in the intracellular. succinyl-CoA:acetoacetate CoA-transferase (EC 2.8.3.5), encoded by HDN1F_34210 or HDN1F_34220.
- CoA + acetoacetyl-CoA(4-) <-> 2 acetyl-CoA(4-) in the intracellular. Acetyl-CoA:acetyl-CoA C-acetyltransferase (EC 2.3.1.16, 2.3.1.9), encoded by HDN1F_02510 or HDN1F_09000 or HDN1F_27460 or HDN1F_30390 or HDN1F_32080.
- acetoacetate + acetyl-CoA(4-) <-> (3S)-3-hydroxy-3-methylglutaryl-CoA(5-) in the intracellular. (S)-3-hydroxy-3-methylglutaryl-CoA acetoacetate-lyase (acetyl-CoA-forming) (EC 4.1.3.4), encoded by HDN1F_00630 or MetaCyc_GIWA_68_MONOMER.
- H2O + 3-methylglutaconyl-CoA <-> (3S)-3-hydroxy-3-methylglutaryl-CoA(5-) in the intracellular. (S)-3-Hydroxy-3-methylglutaryl-CoA hydro-lyase (trans-3-methylglutaconyl-CoA-forming) (EC 4.2.1.18), encoded by HDN1F_19780.
- CoA + 2-methylacetoacetyl-CoA(4-) <-> acetyl-CoA(4-) + propionyl-CoA(4-) in the intracellular. acetyl-CoA:propanoyl-CoA 2-C-acetyltransferase (EC 2.3.1.16, 2.3.1.9), encoded by HDN1F_00460 or HDN1F_10080.
- CoA + NAD(+) + (S)-methylmalonate semialdehyde <-> NADH(2-) + CO(2) + propionyl-CoA(4-) in the intracellular. (S)-Methylmalonate semialdehyde:NAD+ oxidoreductase (CoA-propanoylating) (EC 1.2.1.27), encoded by HDN1F_22560.
- 2 H(+) + (S)-3-methyl-2-oxovalerate + Thiamine diphosphate <-> CO(2) + 2-Methyl-1-hydroxybutyl-TPP in the intracellular. R07603 (EC 1.2.4.4), encoded by HDN1F_15620.
- H(+) + [Dihydrolipoyllysine-residue (2-methylpropanoyl)transferase] S-(2-methylbutanoyl)dihydrolipoyllysine + Thiamine diphosphate <-> 2-Methyl-1-hydroxybutyl-TPP + Enzyme N6-(lipoyl)lysine in the intracellular. R07604 (EC 1.2.4.4), encoded by HDN1F_15620.
- H(+) + NADH(2-) + Enzyme N6-(lipoyl)lysine <-> dihydrolipoylprotein + NAD(+) in the intracellular. enzyme N6-(dihydrolipoyl)lysine:NAD+ oxidoreductase (EC 1.8.1.4), encoded by HDN1F_15620 or HDN1F_09550 or HDN1F_09560 or HDN1F_15600 or HDN1F_15610 or HDN1F_07690 or HDN1F_07700 or HDN1F_09240 or HDN1F_09250 or HDN1F_09260.
- dihydrolipoylprotein + 2-methylbutanoyl-CoA <-> CoA + [Dihydrolipoyllysine-residue (2-methylpropanoyl)transferase] S-(2-methylbutanoyl)dihydrolipoyllysine in the intracellular. (S)-2-methylbutanoyl-CoA:enzyme N6-(dihydrolipoyl)lysine S-(2-methylbutanoyl)transferase (EC 2.3.1.168), encoded by HDN1F_15620.
- 3-hydroxy-2-isobutyrate + NAD(+) <-> H(+) + NADH(2-) + (S)-methylmalonate semialdehyde in the intracellular. 3-Hydroxy-2-methylpropanoate:NAD+ oxidoreductase (EC 1.1.1.31, 1.1.1.35), encoded by HDN1F_10070 or HDN1F_30400 or HDN1F_22580 or MetaCyc_GIWA_2304_MONOMER.
- H2O + NAD(+) + (S)-methylmalonate semialdehyde <-> 2 H(+) + NADH(2-) + methylmalonate(2-) in the intracellular. (S)-Methylmalonate semialdehyde:NAD+ oxidoreductase (EC 1.2.1.3), encoded by HDN1F_26850 or HDN1F_32000.
- H(+) + NADH(2-) + 2-methylacetoacetyl-CoA(4-) <-> (2S,3S)-3-hydroxy-2-methylbutanoyl-CoA(4-) + NAD(+) in the intracellular. (2S,3S)-3-hydroxy-2-methylbutanoyl-CoA:NAD+ oxidoreductase (EC 1.1.1.178, 1.1.1.35), encoded by HDN1F_10070 or HDN1F_30400.
- H2O + 2-methylbut-2-enoyl-CoA <-> (2S,3S)-3-hydroxy-2-methylbutanoyl-CoA(4-) in the intracellular. (2S,3S)-3-Hydroxy-2-methylbutanoyl-CoA hydro-liase (EC 4.2.1.17), encoded by HDN1F_10070 or HDN1F_27430 or HDN1F_30400.
- H(+) + NADH(2-) + NH4(+) + 4-methyl-2-oxopentanoate <-> L-leucine zwitterion + H2O + NAD(+) in the intracellular. L-leucine:NAD+ oxidoreductase (deaminating) (EC 1.4.1.9), encoded by HDN1F_24650 or MetaCyc_GIWA_955_MONOMER.
- 4-methyl-2-oxopentanoate + L-glutamate <-> L-leucine zwitterion + 2-oxoglutarate in the intracellular. L-Leucine:2-oxoglutarate aminotransferase (EC 2.6.1.42, 2.6.1.6, 2.6.1.67), encoded by HDN1F_24650 or MetaCyc_GIWA_2513_MONOMER.
- 3-methyl-2-oxobutanoate + L-glutamate <-> L-valine zwitterion + 2-oxoglutarate in the intracellular. L-Valine:2-oxoglutarate aminotransferase (EC 2.6.1.42, 2.6.1.6), encoded by HDN1F_24650 or HDN1F_13530 or MetaCyc_GIWA_2513_MONOMER.
- 2-oxoglutarate + L-isoleucine zwitterion <-> (S)-3-methyl-2-oxovalerate + L-glutamate in the intracellular. L-Isoleucine:2-oxoglutarate aminotransferase (EC 2.6.1.42, 2.6.1.67), encoded by HDN1F_24650 or MetaCyc_GIWA_2513_MONOMER.
- H2O + L-isoleucine zwitterion + dioxygen <-> NH4(+) + hydrogen peroxide + (S)-3-methyl-2-oxovalerate in the intracellular. L-Isoleucine:oxygen oxidoreductase (deaminating) (EC 1.4.3.2), encoded by HDN1F_24650.
- H(+) + NADH(2-) + NH4(+) + 3-methyl-2-oxobutanoate <-> L-valine zwitterion + H2O + NAD(+) in the intracellular. L-Valine:NAD+ oxidoreductase(deaminating) (EC 1.4.1.23, 1.4.1.9), encoded by HDN1F_13530 or HDN1F_24650.
- 2-oxoglutarate + (S)-3-aminoisobutyric acid zwitterion <-> L-glutamate + (S)-methylmalonate semialdehyde in the intracellular. L-3-amino-isobutanoate:2-oxoglutarate aminotransferase (EC 2.6.1.22), no gene assigned.
- H(+) + ADP + phosphate + 3-methylglutaconyl-CoA <-> ATP + 3-methylbut-2-enoyl-CoA + bicarbonate in the intracellular. 3-Methylcrotonoyl-CoA:carbon-dioxide ligase (ADP-forming) (EC 6.4.1.4), encoded by HDN1F_19790 or HDN1F_34230 or HDN1F_34240.
- H2O + 3-methylbut-2-enoyl-CoA <-> 3-hydroxyisovaleryl-CoA in the intracellular. 3-Hydroxyisopentyl-CoA hydro-lyase (EC 4.2.1.17), encoded by HDN1F_10070 or HDN1F_27430 or HDN1F_30400.
- H(+) + isovaleryl-CoA + FAD <-> H(+) + FADH2 + 3-methylbut-2-enoyl-CoA in the intracellular. 3-methylbutanoyl-CoA:(acceptor) 2,3-oxidoreductase (EC 1.3.8.4, 1.3.8.7, 1.3.99.10, 1.3.99.3), encoded by HDN1F_34250 or HDN1F_02230 or HDN1F_10390 or HDN1F_14600 or HDN1F_19800 or HDN1F_33600.
- succinyl-CoA(5-) <-> (R)-methylmalonyl-CoA(5-) in the intracellular. (R)-Methylmalonyl-CoA CoA-carbonylmutase (EC 5.4.99.2), encoded by HDN1F_34650.
- H2O + methacrylyl-CoA <-> (S)-3-hydroxyisobutyryl-CoA in the intracellular. (S)-3-Hydroxyisobutyryl-CoA hydro-lyase (EC 4.2.1.17), encoded by HDN1F_10070 or HDN1F_27430 or HDN1F_30400.
- AH2 + methacrylyl-CoA <-> isobutyryl-CoA + an oxidized electron acceptor in the intracellular. 2-methylpropanoyl-CoA:(acceptor) 2,3-oxidoreductase (EC 1.3.8.1, 1.3.8.7, 1.3.99.-, 1.3.99.12), encoded by HDN1F_02230 or HDN1F_10390 or HDN1F_14600 or HDN1F_19800 or HDN1F_33600.
- AH2 + 2-methylbut-2-enoyl-CoA <-> 2-methylbutanoyl-CoA + an oxidized electron acceptor in the intracellular. (S)-2-methylbutanoyl-CoA:acceptor 2,3-oxidoreductase (EC 1.3.8.1, 1.3.8.7, 1.3.99.12, 1.3.99.2, 1.3.99.3), encoded by HDN1F_02230 or HDN1F_10390 or HDN1F_14600 or HDN1F_19800 or HDN1F_33600.

Genes: HDN1F_15620, HDN1F_09550, HDN1F_09560, HDN1F_15600, HDN1F_15610, HDN1F_07690, HDN1F_07700, HDN1F_09240, HDN1F_09250, HDN1F_09260, HDN1F_02510, HDN1F_09000, HDN1F_27460, HDN1F_30390, HDN1F_32080, HDN1F_00630, MetaCyc_GIWA_68_MONOMER, HDN1F_34210, HDN1F_34220, HDN1F_19780, HDN1F_19790, HDN1F_34230, HDN1F_34240, HDN1F_10070, HDN1F_27430, HDN1F_30400, HDN1F_34250, HDN1F_02230, HDN1F_10390, HDN1F_14600, HDN1F_19800, HDN1F_33600, HDN1F_24650, HDN1F_13530, MetaCyc_GIWA_2513_MONOMER, HDN1F_00460, HDN1F_10080, HDN1F_22580, MetaCyc_GIWA_2304_MONOMER, HDN1F_34650, HDN1F_26850, HDN1F_32000, HDN1F_22560, MetaCyc_GIWA_955_MONOMER